Glutathione metabolism in Cettia cetti

Class: Sulfur metabolism. Proteins placed by automatic annotation (unreviewed entries).

Member: glutathione gamma-glutamate hydrolase (EC 3.4.19.13); gamma-glutamyltransferase (EC 2.3.2.2). Genes: Ggt7 (CETCET_R11039, A0A7L3QPP0), Ggt5 (CETCET_R02107, A0A7L3R3M8)
  glutathione + H2O = L-cysteinylglycine + L-glutamate [RHEA:28807]
  an N-terminal (5-L-glutamyl)-[peptide] + an alpha-amino acid = 5-L-glutamyl amino acid + an N-terminal L-alpha-aminoacyl-[peptide] [RHEA:23904]
  an S-substituted glutathione + H2O = an S-substituted L-cysteinylglycine + L-glutamate [RHEA:59468]
Member: glutathione gamma-glutamate hydrolase (EC 3.4.19.13); gamma-glutamyltransferase (EC 2.3.2.2). Genes: Ggt1 (CETCET_R12089, A0A7L3QX83)
  an S-substituted glutathione + H2O = an S-substituted L-cysteinylglycine + L-glutamate [RHEA:59468]
  an N-terminal (5-L-glutamyl)-[peptide] + an alpha-amino acid = 5-L-glutamyl amino acid + an N-terminal L-alpha-aminoacyl-[peptide] [RHEA:23904]
  glutathione + H2O = L-cysteinylglycine + L-glutamate [RHEA:28807]
